Nitrate reduction (assimilation) in Dyadobacter flavalbus

Class: Nitrogen metabolism. Proteins placed by automatic annotation (unreviewed entries).

Other members. Genes: nirB (FEM33_10505, A0A5M8QYJ4)
